ecModel_batch_curated (Yeast-Species-GEMs, ec_Tetrapisispora_blattae_GEM): Thiamine metabolism
Organism: Henningerozyma blattae
13 reactions and 9 genes.

1. hydroxyethylthiazole kinase (r_0556), EC 2.5.1.3, 2.7.1.50
   5-(2-hydroxyethyl)-4-methylthiazole + ATP → 4-methyl-5-(2-phosphonooxyethyl)thiazole + ADP + H+  (cytoplasm)
   Genes: I2GWA2_TETBL

2. thiamine-phosphate diphosphorylase (r_1036), EC 2.5.1.3, 2.7.1.50
   4-amino-2-methyl-5-diphosphomethylpyrimidine + 4-methyl-5-(2-phosphonooxyethyl)thiazole + H+ → diphosphate + TMP  (cytoplasm)
   Genes: I2GWA2_TETBL

3. hydroxymethylpyrimidine kinase (ATP) (r_0561), EC 2.7.1.49, 2.7.4.7
   4-amino-5-hydroxymethyl-2-methylpyrimidine + ATP → 4-amino-2-methyl-5-phosphomethylpyrimidine + ADP + H+  (cytoplasm)
   Genes: I2GYQ3_TETBL or I2GYQ2_TETBL or I2H6N0_TETBL

4. phosphomethylpyrimidine kinase (r_0903), EC 2.7.1.49, 2.7.4.7
   4-amino-2-methyl-5-phosphomethylpyrimidine + ATP → 4-amino-2-methyl-5-diphosphomethylpyrimidine + ADP  (cytoplasm)
   Genes: I2GYQ3_TETBL or I2GYQ2_TETBL or I2H6N0_TETBL

5. adenylate kinase (arm) (arm_r_0148)
   AMP + ATP → pmet_r_0148  (cytoplasm)
   Genes: I2H411_TETBL or I2H967_TETBL

6. adenylate kinase (No1) (r_0148No1)
   pmet_r_0148 + 5.5556e-06 prot_I2H411 → 2 ADP  (cytoplasm)
   Genes: I2H411_TETBL

7. adenylate kinase (No2) (r_0148No2)
   pmet_r_0148 + 5.5556e-06 prot_I2H967 → 2 ADP  (cytoplasm)
   Genes: I2H967_TETBL

8. adenylate kinase (No1) (r_0149No1)
   AMP [mitochondrion] + ATP [mitochondrion] + 2.3742e-06 prot_I2H6B7 [cytoplasm] → 2 ADP [mitochondrion]
   Genes: I2H6B7_TETBL

9. adenylate kinase (GTP) (No1) (r_0150No1)
   AMP [mitochondrion] + GTP [mitochondrion] + 2.3742e-06 prot_I2H6B7 [cytoplasm] → ADP [mitochondrion] + GDP [mitochondrion]
   Genes: I2H6B7_TETBL

10. alkaline phosphatase (dihydroneopterin) (No1) (r_0188No1)
   7,8-dihydroneopterin 3'-triphosphate + 3 H2O + 1.2346e-07 prot_I2H8B4 → 7,8-dihydroneopterin + 2 H+ + 3 phosphate  (cytoplasm)
   Genes: I2H8B4_TETBL

11. thiamine diphosphokinase (No1) (r_1034No1)
   ATP + thiamine + 0.0040258 prot_I2H2U7 → AMP + H+ + TDP  (cytoplasm)
   Genes: I2H2U7_TETBL

12. thiamine-diphosphate kinase (No1) (r_1035No1)
   ATP + TDP + 0.0040258 prot_I2H2U7 → ADP + thiamine(1+) triphosphate(4-)  (cytoplasm)
   Genes: I2H2U7_TETBL

13. adenylate kinase (GTP) (reversible) (No1) (r_0150_REVNo1)
   ADP [mitochondrion] + GDP [mitochondrion] + 2.3742e-06 prot_I2H6B7 [cytoplasm] → AMP [mitochondrion] + GTP [mitochondrion]
   Genes: I2H6B7_TETBL